# Ubtd1
Organism: Mus musculus (translated from human by orthology)
Identifier: Q91WB7
Protein name: Ubiquitin domain-containing protein 1

Regulation collected from pathway and interaction resources:
- Ar (Androgen receptor) regulates transcription of Ubtd1 [HTRIdb; PMID 20610535]
- Binding partners, no direction known: Mid1 [HuRI, IntAct; PMID 25416956, 32296183]; Trim39 [HuRI, IntAct, SPIKE; PMID 16189514, 25416956]; Ube2d2 [HINT, HuRI, IntAct, Lit-BM-17; PMID 24211586, 33961781, 32296183]; Ube2d3 [HINT, HuRI, Lit-BM-17; PMID 24211586]